Organism: Endocarpon pusillum Z07020. Proteins placed by automatic annotation (unreviewed entries).

Sub-pathway: L-homocysteine from S-adenosyl-L-homocysteine
Step 1 of 1: adenosylhomocysteinase (EC 3.13.2.1). Genes: EPUS_00716 (U1GRH7)
  S-adenosyl-L-homocysteine + H2O = L-homocysteine + adenosine [RHEA:21708]

Pathway: L-homocysteine biosynthesis (amino-acid biosynthesis) in Endocarpon pusillum Z07020.
